A KEGG organism pathway
Organism: Musa acuminata (dessert banana) (Eukaryotes > Plants > Monocots > Banana family)
Genes are placed on KEGG's reference pathway by orthology. The organism may not use every step.

Reaction sequence 1:
1) Uracil <=> 5,6-Dihydrouracil. 5,6-Dihydrouracil + NADP+ <=> Uracil + NADPH + H+ (R00978, EC 1.3.1.2). Catalysed by dihydropyrimidine dehydrogenase (NADP+): 103995258.
2) 5,6-Dihydrouracil <=> 3-Ureidopropionate. 5,6-Dihydrouracil + H2O <=> 3-Ureidopropionate (R02269, EC 3.5.2.2). Catalysed by dihydropyrimidinase: 103992464.
3) 3-Ureidopropionate => beta-Alanine. 3-Ureidopropionate + H2O <=> beta-Alanine + CO2 + Ammonia (R00905, EC 3.5.1.6). Catalysed by beta-ureidopropionase: 103972080, 103985725.
4) New starting compound: Thymine <=> (R)-5,6-Dihydrothymine. (R)-5,6-Dihydrothymine + NADP+ <=> Thymine + NADPH + H+ (R01415, EC 1.3.1.2). Catalysed by dihydropyrimidine dehydrogenase (NADP+): 103995258.
5) (R)-5,6-Dihydrothymine <=> (R)-3-Ureidoisobutyrate. (R)-5,6-Dihydrothymine + H2O <=> (R)-3-Ureidoisobutyrate (R03055, EC 3.5.2.2). Catalysed by dihydropyrimidinase: 103992464.
6) (R)-3-Ureidoisobutyrate => (R)-3-Amino-2-methylpropanoate. (R)-3-Ureidoisobutyrate + H2O <=> (R)-3-Amino-2-methylpropanoate + CO2 + Ammonia (R04666, EC 3.5.1.6). Catalysed by beta-ureidopropionase: 103972080, 103985725.

Reaction sequence 2:
1) UDP => dUDP. dUDP + Thioredoxin disulfide + H2O <=> Thioredoxin + UDP (R02018, EC 1.17.4.1). Catalysed by ribonucleoside-diphosphate reductase subunit M1: 103971825, 103988520; ribonucleoside-diphosphate reductase subunit M2: 103996665, 103987117, 103988625, 103999358.
2) dUDP <=> dUTP. ATP + dUDP <=> ADP + dUTP (R02331, EC 2.7.4.6). Catalysed by nucleoside-diphosphate kinase: 103994607, 103972182, 103985851, 103980377, 103973985, 103988432.
3) dUTP => dUMP. dUTP + H2O <=> dUMP + Diphosphate (R02100, EC 3.6.1.23). Catalysed by dUTP diphosphatase: 103997333, 103981441.
4) dUMP => dTMP. dUMP + 5,10-Methylenetetrahydrofolate <=> Dihydrofolate + dTMP (R02101, EC 2.1.1.45). Catalysed by dihydrofolate reductase / thymidylate synthase: 103975558.
5) dTMP => dTDP. ATP + dTMP <=> ADP + dTDP (R02094, EC 2.7.4.9). Catalysed by dTMP kinase: 103997194.
6) dTDP <=> dTTP. ATP + dTDP <=> ADP + dTTP (R02093, EC 2.7.4.6). Catalysed by nucleoside-diphosphate kinase: 103994607, 103972182, 103985851, 103980377, 103973985, 103988432.

Reaction sequence 3:
1) UMP <=> UDP. ATP + UMP <=> ADP + UDP (R00158, EC 2.7.4.14, 2.7.4.22). Catalysed by uridylate kinase: 103968373; UMP-CMP kinase: 103981940, 103981207, 103981259, 104000175, 103978654.
2) UDP <=> UTP. ATP + UDP <=> ADP + UTP (R00156, EC 2.7.4.6). Catalysed by nucleoside-diphosphate kinase: 103994607, 103972182, 103985851, 103980377, 103973985, 103988432.
3) UTP => CTP. ATP + UTP + Ammonia <=> ADP + Orthophosphate + CTP (R00571, EC 6.3.4.2). Catalysed by CTP synthase: 103979686, 103990027, 103987801, 103988583, 103992733, 103993879, 103978859, 104000373. Alternatively: ATP + UTP + L-Glutamine + H2O <=> ADP + Orthophosphate + CTP + L-Glutamate (R00573, EC 6.3.4.2). Catalysed by CTP synthase: 103979686, 103990027, 103987801, 103988583, 103992733, 103993879, 103978859, 104000373.
4) CTP <=> CDP. ATP + CDP <=> ADP + CTP (R00570, EC 2.7.4.6). Catalysed by nucleoside-diphosphate kinase: 103994607, 103972182, 103985851, 103980377, 103973985, 103988432.

Reaction sequence 4:
1) ADP => dADP. dADP + Thioredoxin disulfide + H2O <=> Thioredoxin + ADP (R02017, EC 1.17.4.1). Catalysed by ribonucleoside-diphosphate reductase subunit M1: 103971825, 103988520; ribonucleoside-diphosphate reductase subunit M2: 103996665, 103987117, 103988625, 103999358.
2) dADP => dATP. ATP + dADP <=> ADP + dATP (R01137, EC 2.7.4.6). Catalysed by nucleoside-diphosphate kinase: 103994607, 103972182, 103985851, 103980377, 103973985, 103988432.
3) New starting compound: GDP => dGDP. dGDP + Thioredoxin disulfide + H2O <=> GDP + Thioredoxin (R02019, EC 1.17.4.1). Catalysed by ribonucleoside-diphosphate reductase subunit M1: 103971825, 103988520; ribonucleoside-diphosphate reductase subunit M2: 103996665, 103987117, 103988625, 103999358.
4) dGDP => dGTP. ATP + dGDP <=> ADP + dGTP (R01857, EC 2.7.4.6). Catalysed by nucleoside-diphosphate kinase: 103994607, 103972182, 103985851, 103980377, 103973985, 103988432.
5) New starting compound: CDP => dCDP. dCDP + Thioredoxin disulfide + H2O <=> Thioredoxin + CDP (R02024, EC 1.17.4.1). Catalysed by ribonucleoside-diphosphate reductase subunit M1: 103971825, 103988520; ribonucleoside-diphosphate reductase subunit M2: 103996665, 103987117, 103988625, 103999358.
6) dCDP <=> dCTP. ATP + dCDP <=> ADP + dCTP (R02326, EC 2.7.4.6). Catalysed by nucleoside-diphosphate kinase: 103994607, 103972182, 103985851, 103980377, 103973985, 103988432.
7) New starting compound: UDP => dUDP. Reaction R02018 (103971825, 103988520, 103996665, 103987117, 103988625, 103999358), as in step 1 of reaction sequence 2.
8) dUDP <=> dUTP. Reaction R02331 (103994607, 103972182, 103985851, 103980377, 103973985, 103988432), as in step 2 of reaction sequence 2.

Further reactions:
L-Glutamine => Carbamoyl phosphate. 2 ATP + L-Glutamine + HCO3- + H2O <=> 2 ADP + Orthophosphate + L-Glutamate + Carbamoyl phosphate (R00575, EC 6.3.5.5). Catalysed by carbamoyl-phosphate synthase large subunit: 103978783; carbamoyl-phosphate synthase small subunit: 103988507.
Carbamoyl phosphate => N-Carbamoyl-L-aspartate. Carbamoyl phosphate + L-Aspartate <=> Orthophosphate + N-Carbamoyl-L-aspartate (R01397, EC 2.1.3.2). Catalysed by aspartate carbamoyltransferase catalytic subunit: 103980012.
N-Carbamoyl-L-aspartate <=> (S)-Dihydroorotate. (S)-Dihydroorotate + H2O <=> N-Carbamoyl-L-aspartate (R01993, EC 3.5.2.3). Catalysed by dihydroorotase: 103975972.
(S)-Dihydroorotate <=> Orotate. (S)-Dihydroorotate + Quinone <=> Orotate + Hydroquinone (R01868, EC 1.3.5.2). Catalysed by dihydroorotate dehydrogenase: 103977309.
Orotate + 5-Phospho-alpha-D-ribose 1-diphosphate <=> Orotidine 5'-phosphate. Orotidine 5'-phosphate + Diphosphate <=> Orotate + 5-Phospho-alpha-D-ribose 1-diphosphate (R01870, EC 2.4.2.10). Catalysed by uridine monophosphate synthetase: 103995932.
Orotidine 5'-phosphate => UMP. Orotidine 5'-phosphate <=> UMP + CO2 (R00965, EC 4.1.1.23). Catalysed by uridine monophosphate synthetase: 103995932.
Uracil => UMP. UMP + Diphosphate <=> Uracil + 5-Phospho-alpha-D-ribose 1-diphosphate (R00966, EC 2.4.2.9). Catalysed by uracil phosphoribosyltransferase: 103986993, 103999637.
UMP => Uridine. UMP + H2O <=> Uridine + Orthophosphate (R00963, EC 3.1.3.5). Catalysed by 5'-nucleotidase: 103982962; 5'/3'-nucleotidase: 104000351, 103993772, 103993956, 103978786, 103973885.
Uridine => UMP. ATP + Uridine <=> ADP + UMP (R00964, EC 2.7.1.48). Catalysed by uridine kinase: 103986037, 103981769, 103995529, 103972803, 103999974, 103992647.
Uracil <=> Pseudouridine 5'-phosphate. Uracil + D-Ribose 5-phosphate <=> Pseudouridine 5'-phosphate + H2O (R01055, EC 4.2.1.70). Catalysed by pseudouridylate synthase: 103988795.
Uridine => UMP. UTP + Uridine <=> UDP + UMP (R00967). Catalysed by uridine kinase: 103986037, 103981769, 103995529, 103972803, 103999974, 103992647.
Uridine => UMP. GTP + Uridine <=> GDP + UMP (R00968, EC 2.7.1.48). Catalysed by uridine kinase: 103986037, 103981769, 103995529, 103972803, 103999974, 103992647.
Uridine => UMP. ITP + Uridine <=> IDP + UMP (R00970). Catalysed by uridine kinase: 103986037, 103981769, 103995529, 103972803, 103999974, 103992647.
Uridine => Uracil. Uridine + H2O <=> Uracil + D-Ribose (R01080, EC 3.2.2.3). Catalysed by uridine nucleosidase: 103971390, 103993574, 103979079, 103968421.
Uridine => UMP. dGTP + Uridine <=> dGDP + UMP (R01880). Catalysed by uridine kinase: 103986037, 103981769, 103995529, 103972803, 103999974, 103992647.
Uridine => UMP. dTTP + Uridine <=> dTDP + UMP (R02097). Catalysed by uridine kinase: 103986037, 103981769, 103995529, 103972803, 103999974, 103992647.
Uridine => UMP. dCTP + Uridine <=> dCDP + UMP (R02327). Catalysed by uridine kinase: 103986037, 103981769, 103995529, 103972803, 103999974, 103992647.
Uridine => UMP. dUTP + Uridine <=> dUDP + UMP (R02332). Catalysed by uridine kinase: 103986037, 103981769, 103995529, 103972803, 103999974, 103992647.
UDP => UMP. UDP + H2O <=> UMP + Orthophosphate (R00155, EC 3.6.1.5). Catalysed by apyrase: 103992480, 103982847, 103997392; apyrase: 103973994, 103989659, 103984193, 103996977.
dUMP => dUDP. ATP + dUMP <=> ADP + dUDP (R02098, EC 2.7.4.9). Catalysed by dTMP kinase: 103997194.
dUMP => Deoxyuridine. dUMP + H2O <=> Deoxyuridine + Orthophosphate (R02102, EC 3.1.3.5, 3.1.3.89). Catalysed by 5'-nucleotidase: 103982962; 5'/3'-nucleotidase: 104000351, 103993772, 103993956, 103978786, 103973885; 5'-deoxynucleotidase: 103995691, 103992051.
Deoxyuridine => dUMP. ATP + Deoxyuridine <=> ADP + dUMP (R02099, EC 2.7.1.21). Catalysed by thymidine kinase: 103995782, 103979875, 103993031.
dTMP => Thymidine. dTMP + H2O <=> Thymidine + Orthophosphate (R01569, EC 3.1.3.5, 3.1.3.89). Catalysed by 5'-nucleotidase: 103982962; 5'/3'-nucleotidase: 104000351, 103993772, 103993956, 103978786, 103973885; 5'-deoxynucleotidase: 103995691, 103992051.
Thymidine => dTMP. ATP + Thymidine <=> ADP + dTMP (R01567, EC 2.7.1.21). Catalysed by thymidine kinase: 103995782, 103979875, 103993031.
dTDP => dTMP. dTDP + H2O <=> dTMP + Orthophosphate (R02092, EC 3.6.1.5). Catalysed by apyrase: 103992480, 103982847, 103997392; apyrase: 103973994, 103989659, 103984193, 103996977.
dTTP => dTDP. dTTP + H2O <=> dTDP + Orthophosphate (R02095, EC 3.6.1.5). Catalysed by apyrase: 103992480, 103982847, 103997392; apyrase: 103973994, 103989659, 103984193, 103996977.
dTTP => dTMP. dTTP + H2O <=> dTMP + Diphosphate (R11323, EC 3.6.1.9). Catalysed by ectonucleotide pyrophosphatase/phosphodiesterase family member 1/3: 103968839.
UTP => UDP. UTP + H2O <=> UDP + Orthophosphate (R00159, EC 3.6.1.5). Catalysed by apyrase: 103992480, 103982847, 103997392; apyrase: 103973994, 103989659, 103984193, 103996977.
UTP => UMP. UTP + H2O <=> UMP + Diphosphate (R00662, EC 3.6.1.9). Catalysed by ectonucleotide pyrophosphatase/phosphodiesterase family member 1/3: 103968839.
CTP => CMP. CTP + H2O <=> CMP + Diphosphate (R00515, EC 3.6.1.9). Catalysed by ectonucleotide pyrophosphatase/phosphodiesterase family member 1/3: 103968839.
Cytidine => CMP. ATP + Cytidine <=> ADP + CMP (R00513, EC 2.7.1.48). Catalysed by uridine kinase: 103986037, 103981769, 103995529, 103972803, 103999974, 103992647.
CMP => Cytidine. CMP + H2O <=> Cytidine + Orthophosphate (R00511, EC 3.1.3.5, 3.1.3.91). Catalysed by 5'-nucleotidase: 103982962; 5'/3'-nucleotidase: 104000351, 103993772, 103993956, 103978786, 103973885; 7-methylguanosine nucleotidase: 103982964.
Cytidine => CMP. UTP + Cytidine <=> UDP + CMP (R00516). Catalysed by uridine kinase: 103986037, 103981769, 103995529, 103972803, 103999974, 103992647.
CMP <=> CDP. ATP + CMP <=> ADP + CDP (R00512, EC 2.7.4.14). Catalysed by UMP-CMP kinase: 103981940, 103981207, 103981259, 104000175, 103978654.
CDP => CMP. CDP + H2O <=> CMP + Orthophosphate (R00514, EC 3.6.1.5). Catalysed by apyrase: 103992480, 103982847, 103997392; apyrase: 103973994, 103989659, 103984193, 103996977.
dCTP => dCMP. dCTP + H2O <=> dCMP + Diphosphate (R01668, EC 3.6.1.12). Catalysed by dCTP diphosphatase: 103968474, 103971165, 103983033, 103982464, 103981938, 103987608, 103984947.
dCMP => dUMP. dCMP + H2O <=> dUMP + Ammonia (R01663, EC 3.5.4.12). Catalysed by dCMP deaminase: 103971094.
dCMP => Deoxycytidine. dCMP + H2O <=> Deoxycytidine + Orthophosphate (R01664, EC 3.1.3.5, 3.1.3.89). Catalysed by 5'-nucleotidase: 103982962; 5'/3'-nucleotidase: 104000351, 103993772, 103993956, 103978786, 103973885; 5'-deoxynucleotidase: 103995691, 103992051.
dCMP <=> dCDP. ATP + dCMP <=> ADP + dCDP (R01665, EC 2.7.4.14). Catalysed by UMP-CMP kinase: 103981940, 103981207, 103981259, 104000175, 103978654.
2'-Deoxy-5-hydroxymethylcytidine-5'-diphosphate => 2'-Deoxy-5-hydroxymethylcytidine-5'-triphosphate. 2'-Deoxy-5-hydroxymethylcytidine-5'-diphosphate + ATP <=> 2'-Deoxy-5-hydroxymethylcytidine-5'-triphosphate + ADP (R00139, EC 2.7.4.6). Catalysed by nucleoside-diphosphate kinase: 103994607, 103972182, 103985851, 103980377, 103973985, 103988432.
Deoxycytidine => Deoxyuridine. Deoxycytidine + H2O <=> Deoxyuridine + Ammonia (R02485, EC 3.5.4.5). Catalysed by cytidine deaminase: 103979664, 103992694, 103972995.
Cytidine => CMP. GTP + Cytidine <=> GDP + CMP (R00517, EC 2.7.1.48). Catalysed by uridine kinase: 103986037, 103981769, 103995529, 103972803, 103999974, 103992647.
Cytidine => CMP. dATP + Cytidine <=> dADP + CMP (R01548). Catalysed by uridine kinase: 103986037, 103981769, 103995529, 103972803, 103999974, 103992647.
Cytidine => Uridine. Cytidine + H2O <=> Uridine + Ammonia (R01878, EC 3.5.4.5). Catalysed by cytidine deaminase: 103979664, 103992694, 103972995.
Cytidine => CMP. dGTP + Cytidine <=> dGDP + CMP (R02091). Catalysed by uridine kinase: 103986037, 103981769, 103995529, 103972803, 103999974, 103992647.
Cytidine => CMP. dCTP + Cytidine <=> dCDP + CMP (R02371). Catalysed by uridine kinase: 103986037, 103981769, 103995529, 103972803, 103999974, 103992647.
Cytidine => CMP. dUTP + Cytidine <=> dUDP + CMP (R02372). Catalysed by uridine kinase: 103986037, 103981769, 103995529, 103972803, 103999974, 103992647.
CTP => CDP. CTP + H2O <=> CDP + Orthophosphate (R00569, EC 3.6.1.5). Catalysed by apyrase: 103992480, 103982847, 103997392; apyrase: 103973994, 103989659, 103984193, 103996977.
3'-UMP => Uridine. 3'-UMP + H2O <=> Uridine + Orthophosphate (R01877, EC 3.1.3.6). Catalysed by 5'/3'-nucleotidase: 104000351, 103993772, 103993956, 103978786, 103973885.
3'-CMP => Cytidine. 3'-CMP + H2O <=> Cytidine + Orthophosphate (R02370, EC 3.1.3.6). Catalysed by 5'/3'-nucleotidase: 104000351, 103993772, 103993956, 103978786, 103973885.

This pathway is Pyrimidine metabolism - Musa acuminata (dessert banana).
KEGG pathway mus00240
Class: Metabolism > Nucleotide metabolism

Modules complete in this genome:
Pyrimidine degradation, uracil => beta-alanine, thymine => 3-aminoisobutanoate (M00046)
Pyrimidine ribonucleotide biosynthesis, UMP => UDP/UTP,CDP/CTP (M00052)
Deoxyribonucleotide biosynthesis, ADP/GDP/CDP/UDP => dATP/dGTP/dCTP/dUTP (M00053)
Pyrimidine deoxyribonucleotide biosynthesis, UDP => dTTP (M00938)
